Organism: Microlunatus phosphovorus NM-1, genome GCF_000270245.1 (Actinomycetota); 8 of 10 orthologous groups of one pathway present.

- PyrB, Asparta (COG0540; Hte carbamoyltransferase, catalytic subunit): MLP_RS17810 (WP_013864551.1, 320 aa)
- AllB, Dihydroorotase (COG0044; EC 3.5.2.3): MLP_RS16980 (WP_041790195.1, 389 aa), MLP_RS17815 (WP_041792891.1, 427 aa), MLP_RS19815 (WP_013864954.1, 474 aa), MLP_RS28555 (WP_013863096.1, 228 aa), MLP_RS28560 (WP_197536542.1, 90 aa)
  (S)-dihydroorotate + H2O = N-carbamoyl-L-aspartate + H(+)
- PyrD, Dihydroorotate dehydrogenase (COG0167; EC 1.3.5.2): MLP_RS12790 (WP_013863520.1, 369 aa)
  (S)-dihydroorotate + a quinone = orotate + a quinol
- PyrE, Orotate phosphoribosyltransferase (COG0461; EC 2.4.2.10): MLP_RS03050 (WP_041791045.1, 176 aa)
  orotidine 5'-phosphate + diphosphate = orotate + 5-phospho-alpha-D-ribose 1-diphosphate
- PyrF, Orotidine-5'-phosphate decarboxylase (COG0284; EC 4.1.1.23): MLP_RS12785 (WP_013863519.1, 277 aa)
  orotidine 5'-phosphate + H(+) = UMP + CO2
- Adk, Adenylate kinase (COG0563; EC 2.7.4.3): MLP_RS05450 (WP_013862016.1, 204 aa)
  AMP + ATP = 2 ADP
- PyrH, Uridylate kinase (COG0528; EC 2.7.4.22): MLP_RS07315 (WP_013862400.1, 239 aa)
  UMP + ATP = UDP + ADP
- PyrG, CTP synthase (UTP-ammonia lyase) (COG0504; EC 6.3.4.2): MLP_RS08490 (WP_013862642.1, 555 aa)
  UTP + L-glutamine + ATP + H2O = CTP + L-glutamate + ADP + phosphate + 2 H(+)
Not found in this genome: PyrC (COG0418), Ndk (COG0105)

Pathway or system: Pyrimidine biosynthesis.
